Chromatin organisation > post-translational histone modification > histone deacetylation > HD1 histone deacetylase family > class-II histone deacetylase
Tarenaya hassleriana, MapMan bin assignment (PLAZA 5.0)

Identifier: 12.3.2.1.2
Parent bin: Chromatin organisation > post-translational histone modification > histone deacetylation > HD1 histone deacetylase family

Genes assigned to this bin (4):
- THA.LOC104800509
- THA.LOC104801191
- THA.LOC104819490
- THA.LOC104820404
